# Amino acid metabolism > serine group amino acid biosynthesis > cysteine > O-acetylserine sulfydrylase (OASS)

Organism: Zea mays
Source: MapMan bin assignment (MapMan store resource 537)

Genes assigned to this bin (3):
- LOC100272829 (Cysteine synthase mitochondrial)
- LOC100280321 (cysteine synthase 1)
- LOC542438 (cysteine synthase 2)

Identifier: 4.4.2.2
Parent bin: Amino acid metabolism > serine group amino acid biosynthesis > cysteine
